A KEGG organism pathway
Organism: Daucus carota (carrot) (Eukaryotes > Plants > Eudicots > Parsley family)
The steps and any description are KEGG's general ones. This genome's genes are matched to them by orthology.

[Reaction sequence 1]
1) L-Ornithine <=> L-Glutamate 5-semialdehyde. L-Ornithine + 2-Oxoglutarate <=> L-Glutamate 5-semialdehyde + L-Glutamate (R00667, EC 2.6.1.13). Catalysed by ornithine--oxo-acid transaminase: 108205689.
2) L-Glutamate 5-semialdehyde <=> (S)-1-Pyrroline-5-carboxylate. L-Glutamate 5-semialdehyde <=> (S)-1-Pyrroline-5-carboxylate + H2O (R03314). Non-enzymatic.
3) (S)-1-Pyrroline-5-carboxylate <=> L-Proline. L-Proline + NAD+ <=> (S)-1-Pyrroline-5-carboxylate + NADH + H+ (R01248, EC 1.5.1.2). Catalysed by pyrroline-5-carboxylate reductase: 108224813, 135147066. Alternatively: L-Proline + NADP+ <=> (S)-1-Pyrroline-5-carboxylate + NADPH + H+ (R01251, EC 1.5.1.2). Catalysed by pyrroline-5-carboxylate reductase: 108224813, 135147066.
4) L-Proline => (S)-1-Pyrroline-5-carboxylate. L-Proline + Quinone <=> (S)-1-Pyrroline-5-carboxylate + Hydroquinone (R01253, EC 1.5.5.2). Catalysed by proline dehydrogenase: 108206826, 108208433, 108210731.

[Reaction sequence 2]
1) L-Glutamate => L-Glutamyl 5-phosphate. ATP + L-Glutamate <=> ADP + L-Glutamyl 5-phosphate (R00239, EC 2.7.2.11). Catalysed by delta-1-pyrroline-5-carboxylate synthetase: 108198666, 108199525, 108214662.
2) L-Glutamyl 5-phosphate => L-Glutamate 5-semialdehyde. L-Glutamate 5-semialdehyde + Orthophosphate + NADP+ <=> L-Glutamyl 5-phosphate + NADPH + H+ (R03313, EC 1.2.1.41). Catalysed by delta-1-pyrroline-5-carboxylate synthetase: 108198666, 108199525, 108214662.
3) L-Glutamate 5-semialdehyde <=> (S)-1-Pyrroline-5-carboxylate. L-Glutamate 5-semialdehyde <=> (S)-1-Pyrroline-5-carboxylate + H2O (R03314). Non-enzymatic.
4) (S)-1-Pyrroline-5-carboxylate <=> L-Proline. Reaction R01251 (108224813, 135147066), as in step 3 of reaction sequence 1.

[Reaction sequence 3 (genes listed for only part of it)]
1) L-Arginine => Agmatine. L-Arginine <=> Agmatine + CO2 (R00566, EC 4.1.1.19). Catalysed by arginine decarboxylase: 108215342, 108227186.
2) Agmatine => Putrescine. Reaction R01157. No gene is listed for this step.
3) New starting compound: S-Adenosyl-L-methionine => S-Adenosylmethioninamine. S-Adenosyl-L-methionine + H+ <=> S-Adenosylmethioninamine + CO2 (R00178, EC 4.1.1.50). Catalysed by S-adenosylmethionine decarboxylase: 108194516, 108196026, 108197774, 108199615, 108202843, 108208119, 108209901, 108224329.
4) S-Adenosylmethioninamine + Putrescine => Spermidine. S-Adenosylmethioninamine + Putrescine <=> 5'-Methylthioadenosine + Spermidine (R01920, EC 2.5.1.16). Catalysed by spermidine synthase: 108193258, 108203078, 108215298.

[Further reactions]
  N4-Acetylaminobutanal => 4-Acetamidobutanoate. N4-Acetylaminobutanal + NAD+ + H2O <=> 4-Acetamidobutanoate + NADH + H+ (R05050, EC 1.2.1.3). Catalysed by aldehyde dehydrogenase (NAD+): 108192274, 108192311, 108196935, 108197406, 108199229, 108203450, 108208439, 108210570, 108214111, 108223742; aldehyde dehydrogenase family 7 member A1: 108228021.
  L-Glutamate 5-semialdehyde => L-Glutamate. L-Glutamate 5-semialdehyde + NADP+ + H2O <=> L-Glutamate + NADPH + H+ (R13148, EC 1.2.1.88). Catalysed by 1-pyrroline-5-carboxylate dehydrogenase: 108204823.
  L-Arginine => L-Ornithine. L-Arginine + H2O <=> L-Ornithine + Urea (R00551, EC 3.5.3.1). Catalysed by arginase: 108209593.
  L-Arginine => N(omega)-Hydroxyarginine. L-Arginine + Oxygen + NADPH + H+ <=> N(omega)-Hydroxyarginine + NADP+ + H2O (R00558, EC 1.14.13.39). Catalysed by nitric oxide-associated protein 1, plant: 108219256.
  N(omega)-Hydroxyarginine => Nitric oxide. NADPH + 2 N(omega)-Hydroxyarginine + 2 Oxygen + H+ <=> NADP+ + 2 Nitric oxide + 2 L-Citrulline + 2 H2O (R00111, EC 1.14.13.39). Catalysed by nitric oxide-associated protein 1, plant: 108219256.
  4-Guanidinobutanamide => 4-Guanidinobutanoate. 4-Guanidinobutanamide + H2O <=> 4-Guanidinobutanoate + Ammonia (R03180, EC 3.5.1.4). Catalysed by amidase: 108201847, 108205138, 108208492, 108222337, 108222932.
  Agmatine => N-Carbamoylputrescine. Agmatine + H2O <=> N-Carbamoylputrescine + Ammonia (R01416, EC 3.5.3.12). Catalysed by agmatine deiminase: 108217568, 108217570.
  N-Carbamoylputrescine => Putrescine. N-Carbamoylputrescine + H2O <=> Putrescine + CO2 + Ammonia (R01152, EC 3.5.1.53). Catalysed by N-carbamoylputrescine amidase: 108215307.
  4-Aminobutyraldehyde => 4-Aminobutanoate. 4-Aminobutyraldehyde + NADP+ + H2O <=> 4-Aminobutanoate + NADPH + H+ (R01986, EC 1.2.1.3). Catalysed by aldehyde dehydrogenase (NAD+): 108192274, 108192311, 108196935, 108197406, 108199229, 108203450, 108208439, 108210570, 108214111, 108223742; aldehyde dehydrogenase family 7 member A1: 108228021.
  4-Aminobutyraldehyde => 4-Aminobutanoate. 4-Aminobutyraldehyde + NAD+ + H2O <=> 4-Aminobutanoate + NADH + H+ (R02549, EC 1.2.1.3). Catalysed by aldehyde dehydrogenase (NAD+): 108192274, 108192311, 108196935, 108197406, 108199229, 108203450, 108208439, 108210570, 108214111, 108223742; aldehyde dehydrogenase family 7 member A1: 108228021.
  Spermidine => 4-Aminobutyraldehyde. Spermidine + Oxygen + H2O <=> 1,3-Diaminopropane + 4-Aminobutyraldehyde + Hydrogen peroxide (R01914, EC 1.5.3.14). Catalysed by polyamine oxidase: 108200790.
  Spermine => Spermidine. Spermine + Oxygen + H2O <=> Spermidine + 3-Aminopropanal + Hydrogen peroxide (R09076, EC 1.5.3.16, 1.5.3.17). Catalysed by spermine oxidase: 108211495, 108214742; polyamine oxidase: 108200790; polyamine oxidase: 108192953, 108204744, 108210485.
  Spermidine => Putrescine. Spermidine + Oxygen + H2O <=> Putrescine + 3-Aminopropanal + Hydrogen peroxide (R09077, EC 1.5.3.17). Catalysed by polyamine oxidase: 108192953, 108204744, 108210485.
  L-Glutamate 5-semialdehyde => L-Glutamate. L-Glutamate 5-semialdehyde + NAD+ + H2O <=> L-Glutamate + NADH + H+ (R00245, EC 1.2.1.88). Catalysed by 1-pyrroline-5-carboxylate dehydrogenase: 108204823.
  (S)-1-Pyrroline-5-carboxylate => L-Glutamate. (S)-1-Pyrroline-5-carboxylate + NAD+ + 2 H2O <=> L-Glutamate + NADH + H+ (R00707, EC 1.2.1.88). Catalysed by 1-pyrroline-5-carboxylate dehydrogenase: 108204823.
  L-Proline => Hydroxyproline. L-Proline + 2-Oxoglutarate + Oxygen <=> Hydroxyproline + Succinate + CO2 (R01252, EC 1.14.11.2). Catalysed by prolyl 4-hydroxylase: 108195284, 108196574, 108199800, 108205829, 108207993, 108210911, 108211374, 108211734, 108214124, 108215471, 108215792, 108216527, 108225608.
  L-1-Pyrroline-3-hydroxy-5-carboxylate => Hydroxyproline. Hydroxyproline + NAD+ <=> L-1-Pyrroline-3-hydroxy-5-carboxylate + NADH + H+ (R03291, EC 1.5.1.2). Catalysed by pyrroline-5-carboxylate reductase: 108224813, 135147066.
  L-1-Pyrroline-3-hydroxy-5-carboxylate => Hydroxyproline. Hydroxyproline + NADP+ <=> L-1-Pyrroline-3-hydroxy-5-carboxylate + NADPH + H+ (R03293, EC 1.5.1.2). Catalysed by pyrroline-5-carboxylate reductase: 108224813, 135147066.
  L-4-Hydroxyglutamate semialdehyde => L-erythro-4-Hydroxyglutamate. L-erythro-4-Hydroxyglutamate + NADH + H+ <=> L-4-Hydroxyglutamate semialdehyde + NAD+ + H2O (R05051, EC 1.2.1.88). Catalysed by 1-pyrroline-5-carboxylate dehydrogenase: 108204823.
  L-erythro-4-Hydroxyglutamate => (4R)-4-Hydroxy-2-oxoglutarate. L-erythro-4-Hydroxyglutamate + 2-Oxoglutarate <=> (4R)-4-Hydroxy-2-oxoglutarate + L-Glutamate (R05052, EC 2.6.1.1). Catalysed by aspartate aminotransferase, chloroplastic: 108205030; aspartate aminotransferase, cytoplasmic: 108204943, 108214974; aspartate aminotransferase, mitochondrial: 108225092.
  L-1-Pyrroline-3-hydroxy-5-carboxylate => L-erythro-4-Hydroxyglutamate. L-1-Pyrroline-3-hydroxy-5-carboxylate + NAD+ + 2 H2O <=> L-erythro-4-Hydroxyglutamate + NADH + H+ (R04444, EC 1.2.1.88). Catalysed by 1-pyrroline-5-carboxylate dehydrogenase: 108204823.
  L-1-Pyrroline-3-hydroxy-5-carboxylate => L-erythro-4-Hydroxyglutamate. L-1-Pyrroline-3-hydroxy-5-carboxylate + NADP+ + 2 H2O <=> L-erythro-4-Hydroxyglutamate + NADPH + H+ (R04445, EC 1.2.1.88). Catalysed by 1-pyrroline-5-carboxylate dehydrogenase: 108204823.
  Peptide => L-Proline. Peptide + H2O <=> L-Proline + Peptide (R00135, EC 3.4.11.5). Catalysed by proline iminopeptidase: 108200243, 108200840.

This pathway is Arginine and proline metabolism - Daucus carota (carrot).
KEGG pathway dcr00330
Class: Metabolism > Amino acid metabolism

[Modules complete in this genome]
  Proline biosynthesis, glutamate => proline (M00015)
  Proline degradation, proline => glutamate (M00970)
  Proline metabolism (M00972)
